MapMan bin: Cell wall organisation > lignin > monolignol conjugation and polymerization
Species: Populus trichocarpa
Database: MapMan bin assignment (PLAZA 5.0)
Identifier: 21.6.2
Parent bin: Cell wall organisation > lignin
Child terms with annotated genes: Cell wall organisation > lignin > monolignol conjugation and polymerization > p-coumaroyl-CoA:monolignol transferase (PMT) (1); Cell wall organisation > lignin > monolignol conjugation and polymerization > lignin laccase (19); Cell wall organisation > lignin > monolignol conjugation and polymerization > lignin peroxidase (3)

Cell wall organisation > lignin > monolignol conjugation and polymerization > p-coumaroyl-CoA:monolignol transferase (PMT) (1):
LOC7495182

Cell wall organisation > lignin > monolignol conjugation and polymerization > lignin laccase (19):
- LOC18095593 (laccase-17)
- LOC18095594 (laccase-17)
- LOC18102212 (laccase-2)
- LOC7454935 (laccase-2)
- LOC7454937 (laccase-17)
- LOC7456187 (laccase-17)
- LOC7457267 (laccase-4)
- LOC7460825 (laccase-17)
- LOC7462337 (laccase-17)
- LOC7466052 (laccase-4)
- LOC7468043 (laccase-4)
- LOC7468582 (laccase-4)
- LOC7475075 (laccase-2)
- LOC7478550 (laccase-4)
- LOC7481523 (laccase-2)
- LOC7482778 (laccase-17)
- LOC7494473 (laccase-4)
- Potri.006G097000
- Potri.016G112100

Cell wall organisation > lignin > monolignol conjugation and polymerization > lignin peroxidase (3):
LOC7495509, LOC7479718, LOC18099238
